Pantothenate and CoA biosynthesis - Chromobacterium vaccinii
KEGG pathway cvc00770
Organism: Chromobacterium vaccinii (Prokaryotes > Bacteria > Betaproteobacteria > Chromobacterium)
Genes are placed on KEGG's reference pathway by orthology. The organism may not use every step.
Only part of this genome's gene assignments is listed here.
Class: Metabolism > Metabolism of cofactors and vitamins

[Coenzyme A biosynthesis, pantothenate => CoA (module M00120, complete in this genome)]
1) Pantothenate => D-4'-Phosphopantothenate. ATP + Pantothenate <=> ADP + D-4'-Phosphopantothenate (R03018, EC 2.7.1.33). Catalysed by type III pantothenate kinase: BKX93_12935.
2) D-4'-Phosphopantothenate => (R)-4'-Phosphopantothenoyl-L-cysteine. CTP + D-4'-Phosphopantothenate + L-Cysteine <=> CMP + Diphosphate + (R)-4'-Phosphopantothenoyl-L-cysteine (R04231, EC 6.3.2.5). Catalysed by phosphopantothenoylcysteine decarboxylase / phosphopantothenate---cysteine ligase: BKX93_06135.
3) (R)-4'-Phosphopantothenoyl-L-cysteine => Pantetheine 4'-phosphate. (R)-4'-Phosphopantothenoyl-L-cysteine <=> Pantetheine 4'-phosphate + CO2 (R03269, EC 4.1.1.36). Catalysed by phosphopantothenoylcysteine decarboxylase / phosphopantothenate---cysteine ligase: BKX93_06135.
4) Pantetheine 4'-phosphate <=> Dephospho-CoA. ATP + Pantetheine 4'-phosphate <=> Diphosphate + Dephospho-CoA (R03035, EC 2.7.7.3). Catalysed by pantetheine-phosphate adenylyltransferase: BKX93_18575.
5) Dephospho-CoA => CoA. ATP + Dephospho-CoA <=> ADP + CoA (R00130, EC 2.7.1.24). Catalysed by dephospho-CoA kinase: BKX93_09950.

[Pantothenate biosynthesis, valine/L-aspartate => pantothenate (module M00119, partly present)]
1) L-Valine <=> 3-Methyl-2-oxobutanoic acid. L-Valine + 2-Oxoglutarate <=> 3-Methyl-2-oxobutanoic acid + L-Glutamate (R01214, EC 2.6.1.42). Catalysed by branched-chain amino acid aminotransferase: BKX93_00710.
2) 3-Methyl-2-oxobutanoic acid => 2-Dehydropantoate. 5,10-Methylenetetrahydrofolate + 3-Methyl-2-oxobutanoic acid + H2O <=> Tetrahydrofolate + 2-Dehydropantoate (R01226, EC 2.1.2.11). Catalysed by 3-methyl-2-oxobutanoate hydroxymethyltransferase: BKX93_21410.
3) 2-Dehydropantoate <=> (R)-Pantoate. Reaction R02472.
4) New starting compound: L-Aspartate => beta-Alanine. L-Aspartate <=> beta-Alanine + CO2 (R00489, EC 4.1.1.11). Catalysed by aspartate 1-decarboxylase: BKX93_21420.
5) (R)-Pantoate + beta-Alanine => Pantothenate. ATP + (R)-Pantoate + beta-Alanine <=> AMP + Diphosphate + Pantothenate (R02473, EC 6.3.2.1). Catalysed by pantoate--beta-alanine ligase: BKX93_21415.

[Further reactions]
CoA + Apo-[acyl-carrier protein] => Acyl-carrier protein + Adenosine 3',5'-bisphosphate. CoA + Apo-[acyl-carrier protein] <=> Adenosine 3',5'-bisphosphate + Acyl-carrier protein (R01625, EC 2.7.8.7). Catalysed by holo-[acyl-carrier protein] synthase: BKX93_00600; enterobactin synthetase component D / holo-[acyl-carrier protein] synthase: BKX93_03760.
Pyruvate => (S)-2-Acetolactate. (S)-2-Acetolactate + CO2 <=> 2 Pyruvate (R00226, EC 2.2.1.6). Catalysed by acetolactate synthase I/II/III large subunit: BKX93_10195, BKX93_12410; acetolactate synthase I/III small subunit: BKX93_12405.
(S)-2-Acetolactate => (R)-2,3-Dihydroxy-3-methylbutanoate. (R)-2,3-Dihydroxy-3-methylbutanoate + NADP+ <=> (S)-2-Acetolactate + NADPH + H+ (R04439, EC 1.1.1.86). Catalysed by ketol-acid reductoisomerase: BKX93_12400.
(R)-2,3-Dihydroxy-3-methylbutanoate => 3-Methyl-2-oxobutanoic acid. (R)-2,3-Dihydroxy-3-methylbutanoate <=> 3-Methyl-2-oxobutanoic acid + H2O (R04441, EC 4.2.1.9). Catalysed by dihydroxy-acid dehydratase: BKX93_19300.
Pantetheine => Pantetheine 4'-phosphate. ATP + Pantetheine <=> ADP + Pantetheine 4'-phosphate (R02971, EC 2.7.1.33). Catalysed by type III pantothenate kinase: BKX93_12935.
N-((R)-Pantothenoyl)-L-cysteine => (R)-4'-Phosphopantothenoyl-L-cysteine. ATP + N-((R)-Pantothenoyl)-L-cysteine <=> ADP + (R)-4'-Phosphopantothenoyl-L-cysteine (R04391, EC 2.7.1.33). Catalysed by type III pantothenate kinase: BKX93_12935.

[Modules complete in this genome]
Valine/isoleucine biosynthesis, pyruvate => valine / 2-oxobutanoate => isoleucine (M00019)
Coenzyme A biosynthesis, pantothenate => CoA (M00120)
